Pathway: Viral life cycle - HIV-1 - Microbacterium oxydans
KEGG pathway moy03250
Organism: Microbacterium oxydans (Prokaryotes > Bacteria > Actinomycetota > Microbacterium)
Projected from a reference pathway through KEGG orthologs, so not all of it need apply to this organism.
Class: Genetic Information Processing > Information processing in viruses

[Genes]
* cypB (CVS54_00022): Peptidyl-prolyl cis-trans isomerase [K03767; EC 5.2.1.8]
